A KEGG organism pathway
Organism: Streptomyces drozdowiczii (Prokaryotes > Bacteria > Actinomycetota > Streptomyces)
The steps and any description are KEGG's general ones. This genome's genes are matched to them by orthology.

## Reactions
Malonyl-CoA => 3,5,7,9,11,13,15-Heptaoxo-hexadecanoyl-[acp]. 8 Malonyl-CoA + Acyl-carrier protein <=> 3,5,7,9,11,13,15-Heptaoxo-hexadecanoyl-[acp] + 8 CO2 + 8 CoA (R09258, EC 2.3.1.-). Catalysed by minimal PKS ketosynthase (KS/KS alpha): NEH16_32495; minimal PKS chain-length factor (CLF/KS beta): NEH16_30130, NEH16_32490; minimal PKS acyl carrier protein: NEH16_30125, NEH16_32485.
3,5,7,9,11,13,15-Heptaoxo-hexadecanoyl-[acp] <=> 7,9,12-Octaketide intermediate 1 (R09259). Catalysed by minimal PKS ketosynthase (KS/KS alpha): NEH16_32495; minimal PKS chain-length factor (CLF/KS beta): NEH16_30130, NEH16_32490; minimal PKS acyl carrier protein: NEH16_30125, NEH16_32485.
7,9,12-Octaketide intermediate 1 => 7,9,12-Octaketide intermediate 2. 7,9,12-Octaketide intermediate 1 + NADPH + H+ <=> 7,9,12-Octaketide intermediate 2 + NADP+ (R09262, EC 1.1.1.-). Catalysed by ketoreductase: fabG (NEH16_30120), NEH16_32460.
Malonamoyl-[acyl-carrier protein] + Malonyl-CoA => 18-Carbamoyl-3,5,7,9,11,13,15,17-octaoxooctadecanoyl-[acp]. Malonamoyl-[acyl-carrier protein] + 8 Malonyl-CoA <=> 18-Carbamoyl-3,5,7,9,11,13,15,17-octaoxooctadecanoyl-[acp] + 8 CO2 + 8 CoA (R11516, EC 2.3.1.260). Catalysed by minimal PKS ketosynthase (KS/KS alpha): NEH16_32495; minimal PKS chain-length factor (CLF/KS beta): NEH16_30130, NEH16_32490; minimal PKS acyl carrier protein: NEH16_30125, NEH16_32485.
18-Carbamoyl-3,5,7,9,11,13,15,17-octaoxooctadecanoyl-[acp] => C-9 Reduced nonaketamide. 18-Carbamoyl-3,5,7,9,11,13,15,17-octaoxooctadecanoyl-[acp] + NADPH + H+ <=> C-9 Reduced nonaketamide + NADP+ (R06642, EC 1.1.1.-). Catalysed by ketoreductase: fabG, NEH16_32460.
Malonyl-CoA => 3,5,7,9,11,13,15,17,19-Nonaoxo-eicosanoyl-[acp]. 10 Malonyl-CoA + Acyl-carrier protein <=> 3,5,7,9,11,13,15,17,19-Nonaoxo-eicosanoyl-[acp] + 10 CO2 + 10 CoA (R06643, EC 2.3.1.235, 2.3.1.-). Catalysed by minimal PKS ketosynthase (KS/KS alpha): NEH16_32495; minimal PKS chain-length factor (CLF/KS beta): NEH16_30130, NEH16_32490; minimal PKS acyl carrier protein: NEH16_30125, NEH16_32485.
7,9,12-Decaketide intermediate 1 => 7,9,12-Decaketide intermediate 2. 7,9,12-Decaketide intermediate 1 + NADPH + H+ <=> 7,9,12-Decaketide intermediate 2 + NADP+ (R09263, EC 1.1.1.-). Catalysed by ketoreductase: fabG, NEH16_32460.
3,5,7,9,11,13,15,17,19-Nonaoxo-eicosanoyl-[acp] => 7,12-Decaketide intermediate 1. 3,5,7,9,11,13,15,17,19-Nonaoxo-eicosanoyl-[acp] <=> 7,12-Decaketide intermediate 1 + H2O (R09268, EC 4.2.1.-). Catalysed by C7-C12 aromatase (ARO/CYC): NEH16_30115, NEH16_32455.
Acetyl-CoA + Malonyl-CoA => 3,5,7,9,11,13,15-Heptaoxo-hexadecanoyl-[acp]. Acetyl-CoA + 7 Malonyl-CoA + Acyl-carrier protein <=> 3,5,7,9,11,13,15-Heptaoxo-hexadecanoyl-[acp] + 7 CO2 + 7 CoA (R06635, EC 2.3.1.-). Catalysed by minimal PKS ketosynthase (KS/KS alpha): NEH16_32495; minimal PKS chain-length factor (CLF/KS beta): NEH16_30130, NEH16_32490; minimal PKS acyl carrier protein: NEH16_30125, NEH16_32485.
Butanoyl-CoA + Malonyl-CoA => 3,5,7,9,11,13,15-Heptaoxo-octadecanoyl-[acp]. Butanoyl-CoA + 7 Malonyl-CoA + Acyl-carrier protein <=> 3,5,7,9,11,13,15-Heptaoxo-octadecanoyl-[acp] + 7 CO2 + 7 CoA (R06637, EC 2.3.1.-). Catalysed by minimal PKS ketosynthase (KS/KS alpha): NEH16_32495; minimal PKS chain-length factor (CLF/KS beta): NEH16_30130, NEH16_32490; minimal PKS acyl carrier protein: NEH16_30125, NEH16_32485.
Malonyl-CoA + Propanoyl-CoA => 3,5,7,9,11,13,15,17,19-Nonaoxo-henicosanoyl-[acp]. Propanoyl-CoA + 9 Malonyl-CoA + Acyl-carrier protein <=> 3,5,7,9,11,13,15,17,19-Nonaoxo-henicosanoyl-[acp] + 9 CO2 + 9 CoA (R06644, EC 2.3.1.-). Catalysed by minimal PKS ketosynthase (KS/KS alpha): NEH16_32495; minimal PKS chain-length factor (CLF/KS beta): NEH16_30130, NEH16_32490; minimal PKS acyl carrier protein: NEH16_30125, NEH16_32485.
Links 7,9,12-Decaketide intermediate 4 and 7,9,12-Decaketide intermediate 5. 7,9,12-Decaketide intermediate 4 + NADPH + H+ <=> 7,9,12-Decaketide intermediate 5 + NADP+ (R09264, EC 1.1.1.-). Catalysed by ketoreductase: fabG, NEH16_32460.
Butanoyl-CoA + Malonyl-CoA => 3,5,7,9,11,13,15,17,19-Nonaoxo-docosanoyl-[acp]. Butanoyl-CoA + 9 Malonyl-CoA + Acyl-carrier protein <=> 3,5,7,9,11,13,15,17,19-Nonaoxo-docosanoyl-[acp] + 9 CO2 + 9 CoA (R06645, EC 2.3.1.-). Catalysed by minimal PKS ketosynthase (KS/KS alpha): NEH16_32495; minimal PKS chain-length factor (CLF/KS beta): NEH16_30130, NEH16_32490; minimal PKS acyl carrier protein: NEH16_30125, NEH16_32485.

This pathway is Biosynthesis of type II polyketide backbone - Streptomyces drozdowiczii.
KEGG pathway sdrz01056
Class: Metabolism > Metabolism of terpenoids and polyketides

## Modules complete in this genome
Type II polyketide backbone biosynthesis, acyl-CoA + malonyl-CoA => polyketide (M00778)
